Organism: Deinococcus puniceus. Proteins placed by automatic annotation (unreviewed entries).

Sub-pathway: malonyl-CoA from acetyl-CoA
Step 1 of 1: biotin carboxylase (EC 6.3.4.14). Genes: SU48_02925 (A0A172T7C3)
  N(6)-biotinyl-L-lysyl-[protein] + hydrogencarbonate + ATP = N(6)-carboxybiotinyl-L-lysyl-[protein] + ADP + phosphate + H(+) [RHEA:13501]
Step 1 of 1: acetyl-CoA carboxytransferase (EC 2.1.3.15). Genes: accA (SU48_12370, A0A172TBK0), accD (SU48_12375, A0A172TBU4)
  N(6)-carboxybiotinyl-L-lysyl-[protein] + acetyl-CoA = N(6)-biotinyl-L-lysyl-[protein] + malonyl-CoA [RHEA:54728]

Pathway: malonyl-CoA biosynthesis (lipid metabolism) in Deinococcus puniceus.
